Organism: Calamus simplicifolius
Source: MapMan bin assignment (PLAZA 5.0)

Genes assigned to this bin (12):
CALSI_Maker00007591, CALSI_Maker00050680, CALSI_Maker00013545, CALSI_Maker00045316, CALSI_Maker00003100, CALSI_Maker00009382, CALSI_Maker00022395, CALSI_Maker00003363, CALSI_Maker00006189, CALSI_Maker00008223, CALSI_Maker00006544, CALSI_Maker00043573

MapMan bin: Protein homeostasis > ubiquitin-proteasome system > ubiquitin-fold protein conjugation > ubiquitin conjugation (ubiquitylation) > ubiquitin-ligase E3 activities > RING-domain E3 ligase activities > RING-H2-class ligase activities > BTL-subclass ligase
Identifier: 19.2.2.1.4.3.3.2
Parent bin: Protein homeostasis > ubiquitin-proteasome system > ubiquitin-fold protein conjugation > ubiquitin conjugation (ubiquitylation) > ubiquitin-ligase E3 activities > RING-domain E3 ligase activities > RING-H2-class ligase activities
